MapMan bin: Amino acid metabolism > amino acid degradation > cysteine
Species: Marchantia polymorpha
Database: MapMan bin assignment (MapMan store resource 538)
Identifier: 4.6.6
Parent bin: Amino acid metabolism > amino acid degradation
Child terms with annotated genes: Amino acid metabolism > amino acid degradation > cysteine > mercaptopyruvate sulfurtransferase (2); Amino acid metabolism > amino acid degradation > cysteine > sulfur dioxygenase (1); Amino acid metabolism > amino acid degradation > cysteine > cysteine desulfhydrase (2)

Amino acid metabolism > amino acid degradation > cysteine > mercaptopyruvate sulfurtransferase (2):
- mapoly0032s0014
- mapoly0058s0078

Amino acid metabolism > amino acid degradation > cysteine > sulfur dioxygenase (1):
- mapoly0002s0284

Amino acid metabolism > amino acid degradation > cysteine > cysteine desulfhydrase (2):
- mapoly0045s0048
- mapoly0152s0013
